Pyridoxal 5'-phosphate salvage in Nocardioides cavernaquae

Class: Cofactor metabolism. Proteins placed by automatic annotation (unreviewed entries).

Sub-pathway: pyridoxal 5'-phosphate from pyridoxine 5'-phosphate
Step 1 of 1: pyridoxal 5'-phosphate synthase (EC 1.4.3.5). Genes: pdxH (D4739_09165, A0A3A5H6R4)
  pyridoxine 5'-phosphate + O2 = pyridoxal 5'-phosphate + H2O2 [RHEA:15149]
  pyridoxamine 5'-phosphate + O2 + H2O = pyridoxal 5'-phosphate + H2O2 + NH4(+) [RHEA:15817]
